Organism: Roseovarius faecimaris. Proteins placed by automatic annotation (unreviewed entries).

Sub-pathway: UDP from UMP (UMPK route)
Step 1 of 1: UMP kinase (EC 2.7.4.22). Genes: pyrH (EI983_09960, A0A6I6IPF5)
  UMP + ATP = UDP + ADP [RHEA:24400]

Sub-pathway: CTP from UDP
Step 2 of 2: CTP synthase (glutamine hydrolyzing) (EC 6.3.4.2). Genes: pyrG (EI983_06065, A0A6I6INM5)
  UTP + L-glutamine + ATP + H2O = CTP + L-glutamate + ADP + phosphate + 2 H(+) [RHEA:26426]
  L-glutamine + H2O = L-glutamate + NH4(+) [RHEA:15889]
  UTP + NH4(+) + ATP = CTP + ADP + phosphate + 2 H(+) [RHEA:16597]

Pathway: CTP biosynthesis via de novo pathway (pyrimidine metabolism) in Roseovarius faecimaris.
